Protoheme biosynthesis in Nocardioides marmotae

Class: Porphyrin-containing compound metabolism. Proteins placed by automatic annotation (unreviewed entries).

Member: coproporphyrinogen III oxidase (coproporphyrin-forming) (EC 1.3.3.15). Genes: hemG (GGQ22_03175, A0A6I3J1B6)
  coproporphyrinogen III + 3 O2 = coproporphyrin III + 3 H2O2 [RHEA:43436]
Member: coproporphyrin ferrochelatase (EC 4.99.1.9). Genes: cpfC (GGQ22_11630, A0A6I3JC87)
  Fe-coproporphyrin III + 2 H(+) = coproporphyrin III + Fe(2+) [RHEA:49572]
